ACTC1
Organism: Homo sapiens
Evidence: text mining, prediction, high-throughput screens or automatic expansion of pathway diagrams; not curated as such by hand
Identifier: P68032
Protein name: Actin, alpha cardiac muscle 1

Text-mined or predicted regulation:
EGFR (Epidermal growth factor receptor) acts on ACTC1 [NetworKIN; PMID 17570479]
IGF1R (Insulin-like growth factor 1 receptor) acts on ACTC1 [NetworKIN; PMID 17570479]
TBP (TATA-box-binding protein) regulates transcription of ACTC1 [PAZAR, DoRothEA confidence D; PMID 9571041]
Transcription factors without a cited paper, each regulates transcription of ACTC1: EP300, MAX, NANOG [ENCODE-distal]; STAT1 [PAZAR, DoRothEA confidence D]
Phosphorylation at Tyr55 by EGFR [KEA; PMID 17570479]; IGF1R [KEA; PMID 17570479]